Carbohydrate-active enzymes of one genome, by CAZy family (locus or protein name [GenBank protein]).
Glycoside Hydrolases (GH) in 7 proteins; GlycosylTransferases (GT) in 25 proteins; Carbohydrate Esterases (CE) in 2 proteins; Carbohydrate-Binding Modules (CBM) in 4 proteins

GH3 (1): H0I31_09425 [QXP75398.1]
GH5 (1): H0I31_12315 [QXP75948.1]
GH23 (1): H0I31_01590 [QXP76337.1]
GH23+CBM50+CBM50 (1): H0I31_05895 [QXP77139.1]
GH73+CBM50 (1): H0I31_02805 [QXP76562.1]
GH113 (1): H0I31_04530 [QXP76885.1]
GH171 (1): H0I31_10780 [QXP75658.1]
GT2 (11): H0I31_11280 [QXP75755.1]; H0I31_05450 [QXP77057.1]; H0I31_10200 [QXP75547.1]; H0I31_07825 [QXP75097.1]; H0I31_07830 [QXP75098.1]; H0I31_04565 [QXP76891.1]; H0I31_08945 [QXP75307.1]; H0I31_12300 [QXP75945.1]; H0I31_00510 [QXP76142.1]; H0I31_04505 [QXP76880.1]; H0I31_04560 [QXP76890.1]
GT4 (3): H0I31_07815 (fragment) [QXP75095.1]; H0I31_09480 [QXP75408.1]; H0I31_12730 (BshA) [QXP76027.1]
GT5 (1): H0I31_06255 (fragment) [QXP77208.1]
GT19 (1): H0I31_07605 (LpxB) [QXP75065.1]
GT28 (1): H0I31_07265 (MurG) [QXP75001.1]
GT51 (3): H0I31_12100 (PbpC) [QXP75906.1]; H0I31_06285 [QXP77214.1]; H0I31_05865 [QXP77133.1]
GT119 (2): H0I31_07380 [QXP75021.1]; H0I31_07260 [QXP75000.1]
GTnc (3): H0I31_09485 [QXP75409.1]; H0I31_12320 [QXP75949.1]; H0I31_02720 [QXP76547.1]
CE11 (1): H0I31_11385 [QXP75774.1]
CE14 (1): H0I31_01180 (Bshb1) [QXP76265.1]
CBM35 (1): H0I31_05220 [QXP77013.1]
CBM50 (1): H0I31_04045 (LysM) [QXP76794.1]

Together, these records describe Tenacibaculum sp. AHE15PA.